One subsystem of 2599927.4 (emmamglass/ProbioticsAndWomensHealth), a genome-scale metabolic model of Francisella salimarina: 3 reactions and 4 genes.
The model file names no subsystems; reactions are grouped by the subsystem or pathway that their identifiers have in BiGG, VMH, KEGG or MetaCyc, so a group may be only a fragment of its pathway.
The model names genes by KEGG entries, such as ccn:H924_10110. These are probably homologs, not this organism's own genes.

1. 4-fluoromuconolactone lyase (decyclizing), EC 5.5.1.1
   4-Fluoromuconolactone -> 3-Fluoro-cis,cis-muconate + H+  (cytosol)
   Genes: ccn:H924_10110

2. 5-fluoromuconolactone lactonohydrolase, EC 3.1.1.45
   5-Fluoromuconolactone + H2O <-> F- + 2 H+ + Maleylacetate  (cytosol)
   Genes: srub:C2R22_03425 or xba:C7S18_18470 or dpg:DESPIGER_0862

3. 4-fluoromuconolactone lactonohydrolase, EC 3.1.1.45
   H2O + 4-Fluoromuconolactone <-> 2 H+ + F- + Maleylacetate  (cytosol)
   Genes: srub:C2R22_03425 or xba:C7S18_18470 or dpg:DESPIGER_0862

Subsystem: Fluorobenzoate degradation